A KEGG organism pathway
Organism: Flammeovirga sp. MY04 (Prokaryotes > Bacteria > Bacteroidota > Flammeovirga)
The steps and any description are KEGG's general ones. This genome's genes are matched to them by orthology.

Genes
rpoB (MY04_3202): DNA-directed RNA polymerase subunit beta [K03043; EC 2.7.7.6]
rpoC (MY04_3511): DNA-directed RNA polymerase subunit beta' [K03046; EC 2.7.7.6]
MY04_3665: DNA-directed RNA polymerase subunit alpha [K03040; EC 2.7.7.6]
MY04_4041: DNA-directed RNA polymerase subunit alpha [K03040; EC 2.7.7.6]

Name of this pathway: RNA polymerase - Flammeovirga sp. MY04
KEGG pathway flm03020
Class: Genetic Information Processing > Transcription
